A KEGG organism pathway
Organism: Podarcis muralis (common wall lizard) (Eukaryotes > Animals > Reptiles > Squamata)
Derived from the reference map by orthology, which does not show that the pathway is active here.

Genes
* MAN2C1 (114604232): alpha-mannosidase 2C1 isoform X1 [K01191; EC 3.2.1.24]
* MANBA (114603954): beta-mannosidase isoform X1 [K01192; EC 3.2.1.25]
* 114586752: lysosomal acid glucosylceramidase-like [K01201; EC 3.2.1.45]
* 114586991: lysosomal acid glucosylceramidase-like isoform X1 [K01201; EC 3.2.1.45]
* 114587099: lysosomal acid glucosylceramidase-like isoform X1 [K01201; EC 3.2.1.45]
* FUCA2 (114594208): plasma alpha-L-fucosidase [K01206; EC 3.2.1.51]
* FUCA1 (114601587): tissue alpha-L-fucosidase [K01206; EC 3.2.1.51]
* ENGASE (114589072): cytosolic endo-beta-N-acetylglucosaminidase isoform X1 [K01227; EC 3.2.1.96]
* 114593570: LOW QUALITY PROTEIN: uncharacterized protein LOC114593570 [K01444; EC 3.5.1.26]
* AGA (114604378): N(4)-(beta-N-acetylglucosaminyl)-L-asparaginase [K01444; EC 3.5.1.26]
* GLB1 (114607178): beta-galactosidase isoform X1 [K12309; EC 3.2.1.23]
* MAN2B1 (114590817): lysosomal alpha-mannosidase [K12311; EC 3.2.1.24]
* 114592860: LOW QUALITY PROTEIN: sialidase-3-like [K12357; EC 3.2.1.18]
* NEU3 (114595530): sialidase-3 [K12357; EC 3.2.1.18]
* 114595531: sialidase-3-like [K12357; EC 3.2.1.18]
* 114595532: sialidase-3-like [K12357; EC 3.2.1.18]
* NEU4 (114597735): sialidase-4 isoform X1 [K12357; EC 3.2.1.18]
* HEXA (114584467): beta-hexosaminidase subunit alpha [K12373; EC 3.2.1.52]
* HEXB (114606774): beta-hexosaminidase subunit beta isoform X1 [K12373; EC 3.2.1.52]
* 114584444: hexosaminidase D-like isoform X1 [K14459; EC 3.2.1.52]
* HEXD (114590685): hexosaminidase D [K14459; EC 3.2.1.52]
* GBA2 (114606917): non-lysosomal glucosylceramidase [K17108; EC 3.2.1.45]

Name of this pathway: Other glycan degradation - Podarcis muralis (common wall lizard)
KEGG pathway pmua00511
Class: Metabolism > Glycan biosynthesis and metabolism
